MapMan bin: Protein modification > phosphorylation > CAMK protein kinase superfamily > PEP carboxylase kinase (PPCK)
Species: Gossypium hirsutum
Database: MapMan bin assignment (PLAZA 5.0)
Identifier: 18.4.5.7
Parent bin: Protein modification > phosphorylation > CAMK protein kinase superfamily

Genes assigned to this bin (5):
- Gohir.A10G112000
- Gohir.A11G248000
- Gohir.A13G168000
- Gohir.D10G155600
- Gohir.D11G258400
